Pyridoxal phosphate biosynthesis in Actinosynnema mirum DSM 43827

Genome GCF_000023245.1 (Actinomycetota); 3 of 8 orthologous groups present.

- dxs, Deoxyxylulose-5-phosphate synthase (COG1154; EC 2.2.1.7): AMIR_RS07645 (WP_015800365.1, 633 aa), AMIR_RS18950 (WP_015802567.1, 583 aa), AMIR_RS24915 (WP_280956303.1, 590 aa)
- pdxH, Pyridoxine/pyridoxamine 5'-phosphate oxidase (COG0259; EC 1.4.3.5): AMIR_RS02525 (WP_012783131.1, 219 aa), AMIR_RS34790 (WP_015805691.1, 143 aa)
- SNZ2, Pyridoxal 5'-phosphate synthase subunit PdxT (glutamine amidotransferase) (COG0311; EC 4.3.3.6): AMIR_RS10575 (WP_015800943.1, 204 aa)
Not found in this genome: PdxB (COG1052), pdxA (COG1995), pdxJ (COG0854), pdxK (COG2240), SNZ1 (COG0214)
